A KEGG organism pathway
Organism: Pseudomonas savastanoi pv. phaseolicola 1448A (Prokaryotes > Bacteria > other Gammaproteobacteria > Pseudomonas)
Derived from the reference map by orthology, which does not show that the pathway is active here.

Reaction sequence 1 (genes listed for only part of it)
1. L-Glutamate => 4-Aminobutanoate. Reaction R00261. No gene is listed for this step.
2. 4-Aminobutanoate <=> Succinate semialdehyde. 4-Aminobutanoate + 2-Oxoglutarate <=> Succinate semialdehyde + L-Glutamate (R01648, EC 2.6.1.19). Catalysed by 4-aminobutyrate aminotransferase / (S)-3-amino-2-methylpropionate transaminase / 5-aminovalerate transaminase: gabT3 (PSPPH_5040); 5-aminovalerate/4-aminobutyrate aminotransferase: gabT1 (PSPPH_0095).
3. Succinate semialdehyde => Succinate. Succinate semialdehyde + NAD+ + H2O <=> Succinate + NADH + H+ (R00713, EC 1.2.1.16, 1.2.1.24). Catalysed by succinate-semialdehyde dehydrogenase / glutarate-semialdehyde dehydrogenase: gabD1 (PSPPH_0096), gabD2 (PSPPH_2572); succinate-semialdehyde dehydrogenase: PSPPH_2552. Alternatively: Succinate semialdehyde + NADP+ + H2O <=> Succinate + NADPH + H+ (R00714, EC 1.2.1.16, 1.2.1.79). Catalysed by succinate-semialdehyde dehydrogenase / glutarate-semialdehyde dehydrogenase: gabD1, gabD2; succinate-semialdehyde dehydrogenase: PSPPH_2552.

Further reactions
- L-Glutamate <=> Ammonia + 2-Oxoglutarate. L-Glutamate + NAD+ + H2O <=> 2-Oxoglutarate + Ammonia + NADH + H+ (R00243, EC 1.4.1.2). Catalysed by glutamate dehydrogenase: PSPPH_3560.
- L-Glutamate <=> Ammonia + 2-Oxoglutarate. L-Glutamate + NADP+ + H2O <=> 2-Oxoglutarate + Ammonia + NADPH + H+ (R00248, EC 1.4.1.13). Catalysed by glutamate synthase (NADPH) large chain: gltB (PSPPH_0398); glutamate synthase (NADPH) small chain: gltD (PSPPH_0400).
- L-Glutamine + 2-Oxoglutarate => L-Glutamate. 2 L-Glutamate + NADP+ <=> L-Glutamine + 2-Oxoglutarate + NADPH + H+ (R00114, EC 1.4.1.13). Catalysed by glutamate synthase (NADPH) large chain: gltB; glutamate synthase (NADPH) small chain: gltD.
- L-Glutamate => L-Glutamine. ATP + L-Glutamate + Ammonia <=> ADP + Orthophosphate + L-Glutamine (R00253, EC 6.3.1.2). Catalysed by glutamine synthetase: glnT (PSPPH_2916), PSPPH_3419, glnA (PSPPH_4847), PSPPH_4897, PSPPH_4898.
- L-Glutamine => Ammonia + L-Glutamate. L-Glutamine + H2O <=> L-Glutamate + Ammonia (R00256, EC 3.5.1.2, 6.3.5.5). Catalysed by glutaminase: PSPPH_2883; carbamoyl-phosphate synthase large subunit: carB (PSPPH_4202); carbamoyl-phosphate synthase small subunit: carA (PSPPH_4203).
- L-Glutamine => Carbamoyl phosphate. 2 ATP + L-Glutamine + HCO3- + H2O <=> 2 ADP + Orthophosphate + L-Glutamate + Carbamoyl phosphate (R00575, EC 6.3.5.5). Catalysed by carbamoyl-phosphate synthase large subunit: carB; carbamoyl-phosphate synthase small subunit: carA.
- 2-Oxoglutaramate => 2-Oxoglutarate. 2-Oxoglutaramate + H2O <=> 2-Oxoglutarate + Ammonia (R00269, EC 3.5.1.3). Catalysed by omega-amidase: PSPPH_1326.
- L-Glutamine => D-Glucosamine 6-phosphate. L-Glutamine + D-Fructose 6-phosphate <=> L-Glutamate + D-Glucosamine 6-phosphate (R00768, EC 2.6.1.16). Catalysed by glutamine---fructose-6-phosphate transaminase (isomerizing): glmS (PSPPH_5203).
- L-Glutamine => 5-Phosphoribosylamine. 5-Phosphoribosylamine + Diphosphate + L-Glutamate <=> L-Glutamine + 5-Phospho-alpha-D-ribose 1-diphosphate + H2O (R01072, EC 2.4.2.14). Catalysed by amidophosphoribosyltransferase: purF (PSPPH_1662).
- (S)-1-Pyrroline-5-carboxylate <=> L-Glutamate. (S)-1-Pyrroline-5-carboxylate + NAD+ + 2 H2O <=> L-Glutamate + NADH + H+ (R00707, EC 1.2.1.88). Catalysed by RHH-type transcriptional regulator, proline utilization regulon repressor / proline dehydrogenase / delta 1-pyrroline-5-carboxylate dehydrogenase: putA (PSPPH_0496).
- (S)-1-Pyrroline-5-carboxylate <=> L-Glutamate. (S)-1-Pyrroline-5-carboxylate + NADP+ + 2 H2O <=> L-Glutamate + NADPH + H+ (R00708, EC 1.2.1.88). Catalysed by RHH-type transcriptional regulator, proline utilization regulon repressor / proline dehydrogenase / delta 1-pyrroline-5-carboxylate dehydrogenase: putA.
- L-Alanine <=> Pyruvate. L-Alanine + 2-Oxoglutarate <=> Pyruvate + L-Glutamate (R00258, EC 2.6.1.2). Catalysed by alanine-synthesizing transaminase: PSPPH_3631.
- 2-Oxosuccinamate => Oxaloacetate. 2-Oxosuccinamate + H2O <=> Oxaloacetate + Ammonia (R00348, EC 3.5.1.3). Catalysed by omega-amidase: PSPPH_1326.
- L-Aspartate <=> Oxaloacetate. L-Aspartate + 2-Oxoglutarate <=> Oxaloacetate + L-Glutamate (R00355, EC 2.6.1.1). Catalysed by aspartate aminotransferase: aspB (PSPPH_2453).
- L-Aspartate => Oxaloacetate. L-Aspartate + H2O + Oxygen <=> Oxaloacetate + Ammonia + Hydrogen peroxide (R00357, EC 1.4.3.16). Catalysed by L-aspartate oxidase: nadB (PSPPH_3956).
- L-Asparagine => L-Aspartate. L-Asparagine + H2O <=> L-Aspartate + Ammonia (R00485, EC 3.5.1.1). Catalysed by L-asparaginase: ansA (PSPPH_5135).
- L-Aspartate => Fumarate. L-Aspartate <=> Fumarate + Ammonia (R00490, EC 4.3.1.1). Catalysed by aspartate ammonia-lyase: aspA (PSPPH_5133).
- L-Aspartate <=> L-Asparagine. ATP + L-Aspartate + L-Glutamine + H2O <=> AMP + Diphosphate + L-Asparagine + L-Glutamate (R00578, EC 6.3.5.4). Catalysed by asparagine synthase (glutamine-hydrolysing): asnB (PSPPH_1509).
- L-Aspartate => N6-(1,2-Dicarboxyethyl)-AMP. GTP + IMP + L-Aspartate <=> GDP + Orthophosphate + N6-(1,2-Dicarboxyethyl)-AMP (R01135, EC 6.3.4.4). Catalysed by adenylosuccinate synthase: purA (PSPPH_0570).
- N6-(1,2-Dicarboxyethyl)-AMP => Fumarate. N6-(1,2-Dicarboxyethyl)-AMP <=> Fumarate + AMP (R01083, EC 4.3.2.2). Catalysed by adenylosuccinate lyase: purB (PSPPH_3104).
- L-Aspartate => N-Carbamoyl-L-aspartate. Carbamoyl phosphate + L-Aspartate <=> Orthophosphate + N-Carbamoyl-L-aspartate (R01397, EC 2.1.3.2). Catalysed by aspartate carbamoyltransferase catalytic subunit: pyrB (PSPPH_0473).
- L-Aspartate => N-(L-Arginino)succinate. ATP + L-Citrulline + L-Aspartate <=> AMP + Diphosphate + N-(L-Arginino)succinate (R01954, EC 6.3.4.5). Catalysed by argininosuccinate synthase: argG (PSPPH_3886).
- N-(L-Arginino)succinate => Fumarate. N-(L-Arginino)succinate <=> Fumarate + L-Arginine (R01086, EC 4.3.2.1). Catalysed by argininosuccinate lyase: argH (PSPPH_0071).

The pathway described above: Alanine, aspartate and glutamate metabolism - Pseudomonas savastanoi pv. phaseolicola 1448A
KEGG pathway psp00250
Class: Metabolism > Amino acid metabolism
